A KEGG organism pathway
Organism: Pseudomonas canadensis (Prokaryotes > Bacteria > other Gammaproteobacteria > Pseudomonas)
Genes are placed on KEGG's reference pathway by orthology. The organism may not use every step.

Reaction sequence 1
1) Betaine => N,N-Dimethylglycine. Betaine + NADH + H+ + Oxygen <=> N,N-Dimethylglycine + NAD+ + Formaldehyde + H2O (R13016, EC 1.14.13.251). Catalysed by glycine betaine monooxygenase A: gbcA (V6L78_05735); glycine betaine monooxygenase B: gbcB (V6L78_05740).
2) N,N-Dimethylglycine => Sarcosine. N,N-Dimethylglycine + 2 Oxidized ferredoxin + H2O <=> Sarcosine + Formaldehyde + 2 Reduced ferredoxin + 2 H+ (R13028, EC 1.5.7.3). Catalysed by N,N-dimethylglycine/sarcosine dehydrogenase: dgcA (V6L78_05715); N,N-dimethylglycine/sarcosine dehydrogenase ferredoxin subunit: dgcB (V6L78_05720); N,N-dimethylglycine/sarcosine catabolism electron transfer flavoprotein subunit alpha: V6L78_05725; N,N-dimethylglycine/sarcosine catabolism electron transfer flavoprotein subunit beta: V6L78_05730.
3) Sarcosine => Glycine. Sarcosine + H2O + Oxygen <=> Glycine + Formaldehyde + Hydrogen peroxide (R00610, EC 1.5.3.1). Catalysed by sarcosine oxidase: solA (V6L78_16835); sarcosine oxidase, subunit alpha: V6L78_05775; sarcosine oxidase, subunit beta: V6L78_05765; sarcosine oxidase, subunit delta: V6L78_05770; sarcosine oxidase, subunit gamma: soxG (V6L78_05780). Alternatively: Sarcosine + Tetrahydrofolate + Oxygen <=> Glycine + 5,10-Methylenetetrahydrofolate + Hydrogen peroxide (R12967, EC 1.5.3.24). Catalysed by sarcosine oxidase, subunit alpha: V6L78_05775; sarcosine oxidase, subunit beta: V6L78_05765; sarcosine oxidase, subunit delta: V6L78_05770; sarcosine oxidase, subunit gamma: soxG. Alternatively: Sarcosine + 2 Oxidized ferredoxin + H2O <=> Glycine + Formaldehyde + 2 Reduced ferredoxin + 2 H+ (R13029, EC 1.5.7.3). Catalysed by N,N-dimethylglycine/sarcosine dehydrogenase: dgcA; N,N-dimethylglycine/sarcosine dehydrogenase ferredoxin subunit: dgcB; N,N-dimethylglycine/sarcosine catabolism electron transfer flavoprotein subunit alpha: V6L78_05725; N,N-dimethylglycine/sarcosine catabolism electron transfer flavoprotein subunit beta: V6L78_05730.
4) Glycine <=> L-Serine. 5,10-Methylenetetrahydrofolate + Glycine + H2O <=> Tetrahydrofolate + L-Serine (R00945, EC 2.1.2.1). Catalysed by glycine hydroxymethyltransferase: glyA (V6L78_05760), glyA (V6L78_07610).
5) L-Serine => Pyruvate. L-Serine <=> Pyruvate + Ammonia (R00220, EC 4.3.1.17, 4.3.1.19). Catalysed by L-serine dehydratase: V6L78_05635, V6L78_09975, V6L78_29425; threonine dehydratase: ilvA (V6L78_04895), ilvA (V6L78_20745).

Reaction sequence 2
1) L-Aspartate => 4-Phospho-L-aspartate. ATP + L-Aspartate <=> ADP + 4-Phospho-L-aspartate (R00480, EC 2.7.2.4). Catalysed by aspartate kinase: V6L78_10760.
2) 4-Phospho-L-aspartate => L-Aspartate 4-semialdehyde. L-Aspartate 4-semialdehyde + Orthophosphate + NADP+ <=> 4-Phospho-L-aspartate + NADPH + H+ (R02291, EC 1.2.1.11). Catalysed by aspartate-semialdehyde dehydrogenase: asd (V6L78_13935).
3) L-Aspartate 4-semialdehyde <=> L-Homoserine. L-Homoserine + NAD+ <=> L-Aspartate 4-semialdehyde + NADH + H+ (R01773, EC 1.1.1.3). Catalysed by homoserine dehydrogenase: V6L78_09415. Alternatively: L-Homoserine + NADP+ <=> L-Aspartate 4-semialdehyde + NADPH + H+ (R01775, EC 1.1.1.3). Catalysed by homoserine dehydrogenase: V6L78_09415.
4) L-Homoserine => O-Phospho-L-homoserine. ATP + L-Homoserine <=> ADP + O-Phospho-L-homoserine (R01771, EC 2.7.1.39). Catalysed by phosphoserine / homoserine phosphotransferase: thrH (V6L78_11290); homoserine kinase type II: V6L78_02900.
5) O-Phospho-L-homoserine => L-Threonine. O-Phospho-L-homoserine + H2O <=> L-Threonine + Orthophosphate (R01466, EC 4.2.3.1). Catalysed by threonine synthase: thrC (V6L78_09420).

Reaction sequence 3
1) 3-Phospho-D-glycerate <=> 3-Phosphonooxypyruvate. 3-Phospho-D-glycerate + NAD+ <=> 3-Phosphonooxypyruvate + NADH + H+ (R01513, EC 1.1.1.95). Catalysed by D-3-phosphoglycerate dehydrogenase / 2-oxoglutarate reductase: serA (V6L78_04865).
2) 3-Phosphonooxypyruvate <=> O-Phospho-L-serine. O-Phospho-L-serine + 2-Oxoglutarate <=> 3-Phosphonooxypyruvate + L-Glutamate (R04173, EC 2.6.1.52). Catalysed by phosphoserine aminotransferase: serC (V6L78_25875).
3) O-Phospho-L-serine => L-Serine. O-Phospho-L-serine + H2O <=> L-Serine + Orthophosphate (R00582, EC 3.1.3.3). Catalysed by phosphoserine phosphatase: serB (V6L78_00865); phosphoserine / homoserine phosphotransferase: thrH.

Reaction sequence 4
1) Choline => Betaine aldehyde. Choline + Acceptor <=> Betaine aldehyde + Reduced acceptor (R01025, EC 1.1.99.1). Catalysed by choline dehydrogenase: betA (V6L78_05595).
2) Betaine aldehyde => Betaine. Betaine aldehyde + NAD+ + H2O <=> Betaine + NADH + 2 H+ (R02565, EC 1.2.1.8). Catalysed by betaine-aldehyde dehydrogenase: betB (V6L78_05600), V6L78_26545. Alternatively: Betaine aldehyde + NADP+ + H2O <=> Betaine + NADPH + 2 H+ (R02566, EC 1.2.1.8). Catalysed by betaine-aldehyde dehydrogenase: betB, V6L78_26545.

Reaction sequence 5
1) Glycine + Lipoylprotein <=> [Protein]-S8-aminomethyldihydrolipoyllysine + CO2 (R03425, EC 1.4.4.2). Catalysed by glycine cleavage system P protein (glycine dehydrogenase): gcvP (V6L78_09980).
2) [Protein]-S8-aminomethyldihydrolipoyllysine + Tetrahydrofolate <=> Dihydrolipoylprotein + 5,10-Methylenetetrahydrofolate + Ammonia (R04125, EC 2.1.2.10). Catalysed by glycine cleavage system T protein (aminomethyltransferase): gcvT (V6L78_04650), gcvT (V6L78_09970).
3) Dihydrolipoylprotein => Lipoylprotein. Dihydrolipoylprotein + NAD+ <=> Lipoylprotein + NADH + H+ (R03815, EC 1.8.1.4). Catalysed by dihydrolipoyl dehydrogenase: lpdA (V6L78_14790), lpdA (V6L78_25035).
4) From the substrate of step 2: Glycine + Tetrahydrofolate => Ammonia + 5,10-Methylenetetrahydrofolate. Glycine + Tetrahydrofolate + NAD+ <=> 5,10-Methylenetetrahydrofolate + Ammonia + CO2 + NADH + H+ (R01221, EC 1.4.1.27). Catalysed by glycine cleavage system P protein (glycine dehydrogenase): gcvP; dihydrolipoyl dehydrogenase: lpdA; glycine cleavage system T protein (aminomethyltransferase): gcvT; glycine cleavage system H protein: gcvH (V6L78_04655), gcvH (V6L78_09985).

Reaction sequence 6
1) L-Serine + L-Homocysteine => L-Cystathionine. L-Serine + L-Homocysteine <=> L-Cystathionine + H2O (R01290, EC 4.2.1.22). Catalysed by cystathionine beta-synthase: V6L78_17795.
2) L-Cystathionine <=> L-Cysteine. L-Cystathionine + H2O <=> L-Cysteine + Ammonia + 2-Oxobutanoate (R01001, EC 4.4.1.1). Catalysed by cystathionine gamma-lyase: V6L78_17790.

Further reactions
  L-Aspartate 4-semialdehyde => L-2,4-Diaminobutanoate. L-Glutamate + L-Aspartate 4-semialdehyde <=> 2-Oxoglutarate + L-2,4-Diaminobutanoate (R06977, EC 2.6.1.76). Catalysed by diaminobutyrate-2-oxoglutarate transaminase: V6L78_12665.
  L-Threonine <=> Glycine. L-Threonine <=> Glycine + Acetaldehyde (R00751, EC 4.1.2.48). Catalysed by threonine aldolase: V6L78_05750, ltaE (V6L78_10750).
  Aminoacetone => Methylglyoxal. Aminoacetone + H2O + Oxygen <=> Methylglyoxal + Ammonia + Hydrogen peroxide (R02529, EC 1.4.3.4). Catalysed by monoamine oxidase: V6L78_14375.
  Glycine <=> L-Allothreonine. L-Allothreonine <=> Glycine + Acetaldehyde (R06171, EC 4.1.2.48). Catalysed by threonine aldolase: V6L78_05750, ltaE.
  L-Allothreonine => L-2-Amino-3-oxobutanoic acid. L-Allothreonine + NADP+ <=> L-2-Amino-3-oxobutanoic acid + NADPH + H+ (R10851, EC 1.1.1.381). Catalysed by 3-hydroxy acid dehydrogenase / malonic semialdehyde reductase: V6L78_00600.
  Glycine => N,N-Dimethylglycine. 2 S-Adenosyl-L-methionine + Glycine <=> 2 S-Adenosyl-L-homocysteine + N,N-Dimethylglycine (R10060, EC 2.1.1.156). Catalysed by glycine/sarcosine N-methyltransferase: V6L78_23550.
  L-Threonine => 2-Oxobutanoate. L-Threonine <=> 2-Oxobutanoate + Ammonia (R00996, EC 4.3.1.19). Catalysed by threonine dehydratase: ilvA.
  L-Serine <=> D-Serine (R00589, EC 5.1.1.10). Catalysed by amino-acid racemase: V6L78_18580.
  L-Serine => L-Cysteine. L-Serine + Hydrogen sulfide <=> L-Cysteine + H2O (R00891, EC 4.2.1.22). Catalysed by cystathionine beta-synthase: V6L78_17795.
  L-Serine => Phosphatidylserine. CDP-diacylglycerol + L-Serine <=> CMP + Phosphatidylserine (R01800, EC 2.7.8.8). Catalysed by CDP-diacylglycerol---serine O-phosphatidyltransferase: pssA (V6L78_19575); CDP-diacylglycerol---serine O-phosphatidyltransferase: pssA (V6L78_08425).
  L-Serine => L-Tryptophan. L-Serine + Indoleglycerol phosphate <=> L-Tryptophan + D-Glyceraldehyde 3-phosphate + H2O (R02722, EC 4.2.1.20). Catalysed by tryptophan synthase alpha chain: trpA (V6L78_03110); tryptophan synthase beta chain: trpB (V6L78_03105).
  D-Glycerate <=> Hydroxypyruvate. D-Glycerate + NAD+ <=> Hydroxypyruvate + NADH + H+ (R01388, EC 1.1.1.29, 1.1.1.81). Catalysed by glycerate dehydrogenase: V6L78_22875, V6L78_29990; glyoxylate/hydroxypyruvate/2-ketogluconate reductase: V6L78_29775.
  D-Glycerate <=> Hydroxypyruvate. D-Glycerate + NADP+ <=> Hydroxypyruvate + NADPH + H+ (R01392, EC 1.1.1.79, 1.1.1.81). Catalysed by glyoxylate/hydroxypyruvate/2-ketogluconate reductase: V6L78_29775.
  D-Glycerate => 2-Phospho-D-glycerate. D-Glycerate + ATP <=> 2-Phospho-D-glycerate + ADP (R08572, EC 2.7.1.165). Catalysed by glycerate 2-kinase: V6L78_18550; glycerate 2-kinase: V6L78_25140.
  2-Phospho-D-glycerate <=> 3-Phospho-D-glycerate (R01518, EC 5.4.2.12). Catalysed by 2,3-bisphosphoglycerate-independent phosphoglycerate mutase: gpmI (V6L78_01685).

Name of this pathway: Glycine, serine and threonine metabolism - Pseudomonas canadensis
KEGG pathway pcaa00260
Class: Metabolism > Amino acid metabolism

Modules complete in this genome
  Serine biosynthesis, glycerate-3P => serine (M00020)
  Cysteine biosynthesis, homocysteine + serine => cysteine (M00338)
  Threonine biosynthesis, aspartate => homoserine => threonine (M00018)
  Betaine biosynthesis, choline => betaine (M00555)
  Glycine cleavage system (M00621)
  Betaine degradation, bacteria, betaine => pyruvate (M00975)
